A KEGG organism pathway
Organism: Prevotella denticola (Prokaryotes > Bacteria > Bacteroidota > Prevotella)
Derived from the reference map by orthology, which does not show that the pathway is active here.

[Reactions]
  Glutathione => Glutathione disulfide. Hydrogen peroxide + 2 Glutathione <=> Glutathione disulfide + 2 H2O (R00274, EC 1.11.1.9). Catalysed by glutathione peroxidase: HMPREF9137_0089, HMPREF9137_1124.
  Cys-Gly => Glycine + L-Cysteine. Cys-Gly + H2O <=> L-Cysteine + Glycine (R00899, EC 3.4.13.-). Catalysed by dipeptidase D: pepD (HMPREF9137_0071), pepD (HMPREF9137_1691).
  R-S-Cysteinylglycine => S-Substituted L-cysteine + Glycine. R-S-Cysteinylglycine + H2O <=> S-Substituted L-cysteine + Glycine (R04951, EC 3.4.13.-). Catalysed by dipeptidase D: pepD.

Name of this pathway: Glutathione metabolism - Prevotella denticola
KEGG pathway pdn00480
Class: Metabolism > Metabolism of other amino acids
